2666100.4 (emmamglass/PATHGENN): Glycerolipid metabolism
Organism: Neisseria brasiliensis
3 reactions and 4 genes.
The model file names no subsystems; reactions are grouped by the subsystem or pathway that their identifiers have in BiGG, VMH, KEGG or MetaCyc, so a group may be only a fragment of its pathway.
Identifiers like nbl:GJV52_00495 are KEGG genes, often of other species, which seem to stand in for this genome's matching genes.

1. D-Glyceraldehyde:Nad+ Oxidoreductase (rxn32139_c), EC 1.2.1.3
   D-Glyceraldehyde + H2O + NAD -> NADH + 2 H+ + Glycerate  (cytosol)
   Genes: nbl:GJV52_00495

2. Phosphatidylglycerol:Membrane-Derived-Oligosaccharide-D-Glucose Glycerophosphotransferase (rxn06850_c), EC 2.7.8.20
   Diglucosyl-diacylglycerol + Phosphatidylglycerol <-> Glycerophosphoglycoglycerolipid + 1,2-Diacyl-sn-glycerol  (cytosol)
   Genes: ain:Acin_2159

3. ATP:1,2-diacylglycerol 3-phosphotransferase (rxn06139_c), EC 2.7.1.107
   1,2-Diacyl-sn-glycerol + ATP <-> 1,2-diacyl-sn-glycerol 3-phosphate + ADP + H+  (cytosol)
   Genes: nbl:GJV52_13020 or apr:Apre_0330